Tricarboxylic acid cycle in Mycobacterium ostraviense

Class: Carbohydrate metabolism. Proteins placed by automatic annotation (unreviewed entries).

Sub-pathway: succinyl-CoA from 2-oxoglutarate (dehydrogenase route)
Step 1 of 1: dihydrolipoyllysine-residue succinyltransferase (EC 2.3.1.61); oxoglutarate dehydrogenase (succinyl-transferring) (EC 1.2.4.2); 2-oxoglutarate decarboxylase (EC 4.1.1.71); 2-hydroxy-3-oxoadipate synthase (EC 2.2.1.5). Genes: kgd (A4G28_06995, A0A163TPW5)
  N(6)-[(R)-dihydrolipoyl]-L-lysyl-[protein] + succinyl-CoA = N(6)-[(R)-S(8)-succinyldihydrolipoyl]-L-lysyl-[protein] + CoA [RHEA:15213]
  N(6)-[(R)-lipoyl]-L-lysyl-[protein] + 2-oxoglutarate + H(+) = N(6)-[(R)-S(8)-succinyldihydrolipoyl]-L-lysyl-[protein] + CO2 [RHEA:12188]
  2-oxoglutarate + H(+) = succinate semialdehyde + CO2 [RHEA:10524]
  glyoxylate + 2-oxoglutarate + H(+) = 2-hydroxy-3-oxoadipate + CO2 [RHEA:14341]

Sub-pathway: succinate from succinyl-CoA (ligase route)
Step 1 of 1: succinate--CoA ligase (ADP-forming) (EC 6.2.1.5); succinate--CoA ligase (GDP-forming) (EC 6.2.1.4). Genes: sucD (A4G28_08560, A0A164AD84), sucC (A4G28_08565, A0A164AD92)
  succinate + ATP + CoA = succinyl-CoA + ADP + phosphate [RHEA:17661]
  GTP + succinate + CoA = succinyl-CoA + GDP + phosphate [RHEA:22120]

Sub-pathway: fumarate from succinate (eukaryal route)
Step 1 of 1: succinate dehydrogenase (EC 1.3.5.1). Genes: A4G28_19110 (A0A164A5R6)
  a quinone + succinate = fumarate + a quinol [RHEA:40523]

Sub-pathway: (S)-malate from fumarate
Step 1 of 1: fumarate hydratase (EC 4.2.1.2). Genes: aspA (A4G28_07675, A0A164C5U7)
  (S)-malate = fumarate + H2O [RHEA:12460]

Sub-pathway: oxaloacetate from (S)-malate (quinone route)
Step 1 of 1: malate dehydrogenase (quinone) (EC 1.1.5.4). Genes: mqo (A4G28_22630, A0A163RQN5)
  (S)-malate + a quinone = a quinol + oxaloacetate [RHEA:46012]

Sub-pathway: isocitrate from oxaloacetate
Step 1 of 2: citrate synthase (unknown stereospecificity) (EC 2.3.3.16); citrate (Si)-synthase (EC 2.3.3.1). Genes: A4G28_09630 (A0A163Y2I1)
  oxaloacetate + acetyl-CoA + H2O = citrate + CoA + H(+) [RHEA:16845]
Step 2 of 2: aconitate hydratase (EC 4.2.1.3); 2-methylisocitrate dehydratase (EC 4.2.1.99). Genes: acnA (A4G28_24755, A0A164APP1)
  citrate = D-threo-isocitrate [RHEA:10336]
  (2S,3R)-3-hydroxybutane-1,2,3-tricarboxylate = 2-methyl-cis-aconitate + H2O [RHEA:17941]

Not placed at a step:
Other members. Genes: A4G28_09620 (A0A163Y2F9)
